Organism: Punica granatum
Source: MapMan bin assignment (PLAZA 5.0)

Genes assigned to this bin (9):
PGR044G0542, PGR031G0617, PGR142G2453, PGR102G2785, PGR044G1240, PGR083G2701, PGR142G0780, PGR004G0602, PGR044G1325

MapMan bin: Vesicle trafficking > post-Golgi trafficking > target membrane fusion > membrane fusion complexes > R-type SNARE longin components > VAMP7-group component
Identifier: 22.3.5.1.5.1
Parent bin: Vesicle trafficking > post-Golgi trafficking > target membrane fusion > membrane fusion complexes > R-type SNARE longin components
